# Arginine biosynthesis - Microbacterium neungamense
KEGG pathway mnf00220
Organism: Microbacterium neungamense (Prokaryotes > Bacteria > Actinomycetota > Microbacterium)
The steps and any description are KEGG's general ones. This genome's genes are matched to them by orthology.
Class: Metabolism > Amino acid metabolism

Arginine biosynthesis, ornithine => arginine (module M00844, complete in this genome):
1. Carbamoyl phosphate + L-Ornithine => L-Citrulline. Carbamoyl phosphate + L-Ornithine <=> Orthophosphate + L-Citrulline (R01398, EC 2.1.3.3). Catalysed by ornithine carbamoyltransferase: argF (JSY13_08365).
2. L-Citrulline + L-Aspartate => N-(L-Arginino)succinate. ATP + L-Citrulline + L-Aspartate <=> AMP + Diphosphate + N-(L-Arginino)succinate (R01954, EC 6.3.4.5). Catalysed by argininosuccinate synthase: argG (JSY13_00320).
3. N-(L-Arginino)succinate => L-Arginine + Fumarate. N-(L-Arginino)succinate <=> Fumarate + L-Arginine (R01086, EC 4.3.2.1). Catalysed by argininosuccinate lyase: argH (JSY13_08360).

Ornithine-ammonia cycle (module M00978, partly present):
1. Ammonia => L-Glutamine. ATP + L-Glutamate + Ammonia <=> ADP + Orthophosphate + L-Glutamine (R00253, EC 6.3.1.2). Catalysed by glutamine synthetase: JSY13_06055, glnA (JSY13_06070), JSY13_10950.
2. L-Glutamine => Carbamoyl phosphate. 2 ATP + L-Glutamine + HCO3- + H2O <=> 2 ADP + Orthophosphate + L-Glutamate + Carbamoyl phosphate (R00575, EC 6.3.5.5). Catalysed by carbamoyl-phosphate synthase large subunit: carB (JSY13_06490); carbamoyl-phosphate synthase small subunit: carA (JSY13_06485).
3. Carbamoyl phosphate => L-Citrulline. Reaction R01398 (argF), as in step 1 of module M00844.
4. L-Citrulline => N-(L-Arginino)succinate. Reaction R01954 (argG), as in step 2 of module M00844.
5. N-(L-Arginino)succinate => L-Arginine. Reaction R01086 (argH), as in step 3 of module M00844.
6. L-Arginine => CO2 + Ammonia. Reaction R13308. No gene is listed for this step.

Ornithine biosynthesis, glutamate => ornithine (module M00028, partly present):
1. L-Glutamate => N-Acetyl-L-glutamate. Acetyl-CoA + L-Glutamate <=> CoA + N-Acetyl-L-glutamate (R00259, EC 2.3.1.1). Catalysed by amino-acid N-acetyltransferase: JSY13_10915; glutamate N-acetyltransferase / amino-acid N-acetyltransferase: argJ (JSY13_08380).
2. N-Acetyl-L-glutamate => N-Acetyl-L-glutamate 5-phosphate. ATP + N-Acetyl-L-glutamate <=> ADP + N-Acetyl-L-glutamate 5-phosphate (R02649, EC 2.7.2.8). Catalysed by acetylglutamate kinase: argB (JSY13_08375).
3. N-Acetyl-L-glutamate 5-phosphate => N-Acetyl-L-glutamate 5-semialdehyde. Reaction R03443. No gene is listed for this step.
4. N-Acetyl-L-glutamate 5-semialdehyde => N-Acetylornithine. N-Acetylornithine + 2-Oxoglutarate <=> N-Acetyl-L-glutamate 5-semialdehyde + L-Glutamate (R02283, EC 2.6.1.11). Catalysed by acetylornithine/N-succinyldiaminopimelate aminotransferase: JSY13_08370.
5. N-Acetylornithine <=> L-Ornithine. N-Acetylornithine + L-Glutamate <=> L-Ornithine + N-Acetyl-L-glutamate (R02282, EC 2.3.1.35). Catalysed by glutamate N-acetyltransferase / amino-acid N-acetyltransferase: argJ.

Further reactions:
* L-Arginine => L-Ornithine + Urea. L-Arginine + H2O <=> L-Ornithine + Urea (R00551, EC 3.5.3.1). Catalysed by arginase: JSY13_04340.
* Ammonia <=> Carbamoyl phosphate. ATP + Ammonia + HCO3- <=> ADP + Carbamoyl phosphate + H2O (R00150, EC 2.7.2.2). Catalysed by carbamate kinase: JSY13_04120.
* L-Glutamate <=> Ammonia. L-Glutamate + NADP+ + H2O <=> 2-Oxoglutarate + Ammonia + NADPH + H+ (R00248, EC 1.4.1.4). Catalysed by glutamate dehydrogenase (NADP+): gdhA (JSY13_03060).
* L-Glutamine => Ammonia. L-Glutamine + H2O <=> L-Glutamate + Ammonia (R00256, EC 3.5.1.2, 6.3.5.5). Catalysed by carbamoyl-phosphate synthase large subunit: carB; carbamoyl-phosphate synthase small subunit: carA; phosphoribosylformylglycinamidine synthase subunit PurQ / glutaminase: purQ (JSY13_00815).
* 2-Oxoglutarate => L-Glutamate. L-Alanine + 2-Oxoglutarate <=> Pyruvate + L-Glutamate (R00258, EC 2.6.1.2). Catalysed by alanine-synthesizing transaminase: JSY13_04130.
* 2-Oxoglutarate => L-Glutamate. L-Aspartate + 2-Oxoglutarate <=> Oxaloacetate + L-Glutamate (R00355, EC 2.6.1.1). Catalysed by aspartate aminotransferase: JSY13_10250.

Compounds on the reference map, across all species:
CO2; Ammonia; L-Glutamate; 2-Oxoglutarate; L-Aspartate; L-Arginine; L-Glutamine; L-Ornithine; Urea; Fumarate; Carbamoyl phosphate; HCO3-; L-Citrulline; N-Acetylornithine; N-Acetyl-L-glutamate; Urea-1-carboxylate; N-Acetyl-L-glutamate 5-semialdehyde; N-(L-Arginino)succinate; N-Acetyl-L-glutamate 5-phosphate; N-Acetyl-L-citrulline; LysW-L-glutamate; LysW-L-glutamyl 5-phosphate; LysW-L-glutamate 5-semialdehyde; LysW-L-ornithine

Modules complete in this genome:
* Arginine biosynthesis, ornithine => arginine (M00844)

Related pathways:
* Citrate cycle (TCA cycle); Pyrimidine metabolism; Alanine, aspartate and glutamate metabolism; Arginine and proline metabolism; D-Amino acid metabolism; Nitrogen metabolism
